Cell wall biosynthesis in Lachnospiraceae nov ERR171267
Subsystem of AGORA2 Lachnospiraceae nov ERR171267, a genome-scale metabolic model of Lachnospiraceae nov ERR171267, version 2.01. It holds 52 reactions and 28 genes.
Reactions are grouped by the subsystem they have in other AGORA2 strains.

- N-Acetyl-beta-D-mannosaminyl-1,4-N-acetyl-D- glucosaminyldiphosphoundecaprenol + 45 CDPglycerol <-> 45 CMP + 45 H+ + Prenol-45n teichoic acid in the cytoplasm. CDP-glycerol polyglycerophosphate glycerophosphotransferase, encoded by ERR171267.contigs.RAST.CDS.546 and unknown gene.
- 45 D-alanine + 45 ATP + Prenol-45n teichoic acid -> 45 AMP + 45 H2O + 45 Diphosphate + Prenol-45n teichoic acid-alanine substituted in the cytoplasm. D-alanine-polyphosphoribitol ligase, no gene assigned.
- Peptidoglycan polymer (n-1 subunits) + Prenol-45n teichoic acid-alanine substituted <-> glycerol teichoic acid (n=45), linked, D-ala substituted + Undecaprenyl phosphate in the cytoplasm. Teichoic acid D-alanine substituted export, encoded by ERR171267.contigs.RAST.CDS.5644 and (ERR171267.contigs.RAST.CDS.835 or ERR171267.contigs.RAST.CDS.5645 or ERR171267.contigs.RAST.CDS.206).
- UDP-N-acetyl-alpha-D-glucosamine(2-) + Undecaprenyl phosphate -> UMP + Undecaprenyl diphospho N-acetyl-glucosamine in the cytoplasm. UDP-N-acetylglucosamine:undecaprenylphosphate N-acetylglucosamine -1-phosphate transferase (EC 2.7.8.33), no gene assigned.
- H2O + 30 UDP-N-acetyl-D-galactosamine(2-) + 30 UDPglucose <-> minor teichoic acid (acetylgalactosamine glucose phosphate, n=30) + 30 UDP + 30 UMP in the cytoplasm. Minor teichoic acid synthesis (n=30), no gene assigned.
- UDP-N-acetylmuramoyl-L-alanyl-gamma-D-glutamyl-L-lysyl-D-alanyl-D-alanine + Undecaprenyl phosphate -> Undecaprenyl-diphospho-N-acetylmuramoyl-L-alanyl-gamma-D-glutamyl-L-lysyl-D-alanyl-D-alanine + UMP in the cytoplasm. phospho-N-acetylmuramoyl-pentapeptide-transferase (gamma-glutamate) (EC 2.7.8.13), encoded by ERR171267.contigs.RAST.CDS.1069.
- Undecaprenyl-diphospho-N-acetylmuramoyl-L-alanyl-gamma-D-glutamyl-L-lysyl-D-alanyl-D-alanine + UDP-N-acetyl-alpha-D-glucosamine(2-) -> H+ + Undecaprenyl-diphospho-N-acetylmuramoyl-(N-acetylglucosamine)-L-alanyl-gamma-D-glutamyl-L-lysyl-D-alanyl-D-alanine + UDP in the cytoplasm. UDP-N-acetylglucosamine-N-acetylmuramyl-(pentapeptide)pyrophosphoryl-undecaprenol N-acetylglucosamine transferase (EC 2.4.1.227), encoded by ERR171267.contigs.RAST.CDS.4472.
- ATP + Ammonium + Undecaprenyl-diphospho-N-acetylmuramoyl-(N-acetylglucosamine)-L-alanyl-gamma-D-glutamyl-L-lysyl-D-alanyl-D-alanine -> ADP + H+ + phosphate + Undecaprenyl-diphospho-N-acetylmuramoyl-(N-acetylglucosamine)-L-alanyl-D-isoglutaminyl-L-lysyl-D-alanyl-D-alanine in the cytoplasm. glutamine synthetase (uaaGgla) (EC 6.3.1.2), encoded by ERR171267.contigs.RAST.CDS.6129 or ERR171267.contigs.RAST.CDS.1570.
- Undecaprenyl phosphate + UDP-N-acetylmuramoyl-L-alanyl-D-glutamyl-meso-2,6-diaminopimeloyl-D-alanyl-D-alanine -> Undecaprenyl-diphospho-N-acetylmuramoyl-L-alanyl-D-glutamyl-meso-2,6-diaminopimeloyl-D-alanyl-D-alanine + UMP in the cytoplasm. phospho-N-acetylmuramoyl-pentapeptide-transferase (meso-2,6-diaminopimelate) (EC 2.7.8.13), encoded by ERR171267.contigs.RAST.CDS.1069.
- UDP-N-acetyl-alpha-D-glucosamine(2-) + Undecaprenyl-diphospho-N-acetylmuramoyl-L-alanyl-D-glutamyl-meso-2,6-diaminopimeloyl-D-alanyl-D-alanine -> H+ + Undecaprenyl-diphospho-N-acetylmuramoyl-(N-acetylglucosamine)-L-ala-D-glu-meso-2,6-diaminopimeloyl-D-ala-D-ala + UDP in the cytoplasm. UDP-N-acetylglucosamine-N-acetylmuramyl-(pentapeptide)pyrophosphoryl-undecaprenol N-acetylglucosamine transferase (EC 2.4.1.227), encoded by ERR171267.contigs.RAST.CDS.4472.
- ATP + Ammonium + Undecaprenyl-diphospho-N-acetylmuramoyl-(N-acetylglucosamine)-L-ala-D-glu-meso-2,6-diaminopimeloyl-D-ala-D-ala -> ADP + H+ + phosphate + Undecaprenyl-diphospho-N-acetylmuramoyl-(N-acetylglucosamine)-L-alanyl-D-glutaminyl-meso-2,6-diaminopimeloyl-D-alanyl-D-alanine in the cytoplasm. glutamine synthetase (uaagmda) (EC 6.3.1.2), encoded by ERR171267.contigs.RAST.CDS.6129 or ERR171267.contigs.RAST.CDS.1570.
- Peptidoglycan polymer (n-1 subunits) + H+ + Undecaprenyl-diphospho-N-acetylmuramoyl-(N-acetylglucosamine)-L-ala-D-glu-meso-2,6-diaminopimeloyl-D-ala-D-ala -> Peptidoglycan polymer (n subunits) + CO2 + Undecaprenyl diphosphate in the cytoplasm. Peptidoglycan subunit synthesis, encoded by ERR171267.contigs.RAST.CDS.5185 or ERR171267.contigs.RAST.CDS.2704 or ERR171267.contigs.RAST.CDS.1028.
- H2O + Undecaprenyl diphosphate -> H+ + phosphate + Undecaprenyl phosphate in the cytoplasm. undecaprenyl-diphosphatase (EC 3.6.1.27), encoded by ERR171267.contigs.RAST.CDS.2833 or ERR171267.contigs.RAST.CDS.1735.
- Peptidoglycan polymer (n-1 subunits) + Prenol-45n teichoic acid-glucose substituted <-> glycerol teichoic acid (n=45), linked, glucose substituted + Undecaprenyl phosphate in the cytoplasm. Teichoic acid glucose substituted export, encoded by ERR171267.contigs.RAST.CDS.5644 and (ERR171267.contigs.RAST.CDS.835 or ERR171267.contigs.RAST.CDS.206 or ERR171267.contigs.RAST.CDS.5645).
- Peptidoglycan polymer (n-1 subunits) + Prenol-45n teichoic acid <-> glycerol teichoic acid (n=45), linked, unsubstituted + Undecaprenyl phosphate in the cytoplasm. Teichoic acid unsubstituted export, encoded by (ERR171267.contigs.RAST.CDS.835 or ERR171267.contigs.RAST.CDS.5645 or ERR171267.contigs.RAST.CDS.206) and ERR171267.contigs.RAST.CDS.5644.
- Prenol-45n teichoic acid + 45 UDPglucose <-> 45 H+ + Prenol-45n teichoic acid-glucose substituted + 45 UDP in the cytoplasm. Polyglycerol-phosphate alpha-glucosyltransferase, no gene assigned.
- Acetyl-CoA + D-Glucosamine 1-phosphate -> N-Acetyl-D-glucosamine 1-phosphate + CoA + H+ in the cytoplasm. glucosamine-1-phosphate N-acetyltransferase (EC 2.3.1.157), encoded by unknown gene and ERR171267.contigs.RAST.CDS.2225.
- ATP + Ammonium + Undecaprenyl-diphospho-N-acetylmuramoyl-(N-acetylglucosamine)-L-alanyl-D-glutamyl-L-lysyl-D-alanyl-D-alanine -> ADP + H+ + phosphate + Undecaprenyl-diphospho-N-acetylmuramoyl-(N-acetylglucosamine)-L-alanyl-D-glutaminyl-L-lysyl-D-alanyl-D-alanine in the cytoplasm. glutamine synthetase (uaaAgld) (EC 6.3.1.2), encoded by ERR171267.contigs.RAST.CDS.1570 or ERR171267.contigs.RAST.CDS.6129.
- Glycerol 3-phosphate + fa6coa,Iso-C16:0 CoA Isohexadecanoyl-CoA <-> 1-hexadecanoyl-sn-glycerol 3-phosphate + CoA in the cytoplasm. Hexadecanoyl(palmitoyl)-glycerol-3-phosphate O-acyltransferase, encoded by ERR171267.contigs.RAST.CDS.6906 and ERR171267.contigs.RAST.CDS.6723.
- 1,2-Diisoheptadecanoyl-sn-glycerol + UDPglucose <-> H+ + Monoglucosyl-1,2 diisoheptadecanoylglycerol + UDP in the cytoplasm. isoheptadecanoyl-UDP-glucosyltransferase (monoglucosyl), encoded by ERR171267.contigs.RAST.CDS.2962.
- Monoglucosyl-1,2 diisoheptadecanoylglycerol + UDPglucose <-> Diglucosyl-1,2 diisoheptadecanoylglycerol + H+ + UDP in the cytoplasm. isoheptadecanoyl-UDP-glucosyltransferase (diglucosyl), encoded by ERR171267.contigs.RAST.CDS.2962.
- 24 CDPglycerol + Diglucosyl-1,2 diisoheptadecanoylglycerol <-> 24 CMP + 24 H+ + Isoheptadecanoyllipoteichoic acid (n=24), linked, unsubstituted in the cytoplasm. isoheptadecanoyl-lipoteichoic acid synthesis (n=24), linked, unsubstituted (EC 2.7.8.12), encoded by ERR171267.contigs.RAST.CDS.546.
- 1,2-Diisopentadecanoyl-sn-glycerol + UDPglucose <-> H+ + Monoglucosyl-1,2 diisopentadecanoylglycerol + UDP in the cytoplasm. isopentadecanoyl-UDP-glucosyltransferase (monoglucosyl), encoded by ERR171267.contigs.RAST.CDS.2962.
- Monoglucosyl-1,2 diisopentadecanoylglycerol + UDPglucose <-> Diglucosyl-1,2 diisopentadecanoylglycerol + H+ + UDP in the cytoplasm. isopentadecanoyl-UDP-glucosyltransferase (diglucosyl), encoded by ERR171267.contigs.RAST.CDS.2962.
- 24 CDPglycerol + Diglucosyl-1,2 diisopentadecanoylglycerol <-> 24 CMP + 24 H+ + Isopentadecanoyllipoteichoic acid (n=24), linked, unsubstituted in the cytoplasm. isopentadecanoyl-lipoteichoic acid synthesis (n=24), linked, unsubstituted (EC 2.7.8.12), encoded by ERR171267.contigs.RAST.CDS.546.
- 1,2-Diisotetradecanoyl-sn-glycerol + UDPglucose <-> H+ + Monoglucosyl-1,2 diisotetradecanoylglycerol + UDP in the cytoplasm. isotetradecanoyl-UDP-glucosyltransferase (monoglucosyl), encoded by ERR171267.contigs.RAST.CDS.2962.
- Monoglucosyl-1,2 diisotetradecanoylglycerol + UDPglucose <-> Diglucosyl-1,2 diisotetradecanoylglycerol + H+ + UDP in the cytoplasm. isotetradecanoyl-UDP-glucosyltransferase (diglucosyl), encoded by ERR171267.contigs.RAST.CDS.2962.
- 24 CDPglycerol + Diglucosyl-1,2 diisotetradecanoylglycerol <-> 24 CMP + 24 H+ + Isotetradecanoyllipoteichoic acid (n=24), linked, unsubstituted in the cytoplasm. isotetradecanoyl-lipoteichoic acid synthesis (n=24), linked, unsubstituted (EC 2.7.8.12), encoded by ERR171267.contigs.RAST.CDS.546.
- 1,2-Diisohexadecanoyl-sn-glycerol + UDPglucose <-> H+ + Monoglucosyl-1,2 diisohexadecanoylglycerol + UDP in the cytoplasm. isohexadecanoyl-UDP-glucosyltransferase (monoglucosyl), encoded by ERR171267.contigs.RAST.CDS.2962.
- Monoglucosyl-1,2 diisohexadecanoylglycerol + UDPglucose <-> Diglucosyl-1,2 diisohexadecanoylglycerol + H+ + UDP in the cytoplasm. isohexadecanoyl-UDP-glucosyltransferase (diglucosyl), encoded by ERR171267.contigs.RAST.CDS.2962.
- 24 CDPglycerol + Diglucosyl-1,2 diisohexadecanoylglycerol <-> 24 CMP + 24 H+ + Isohexadecanoyllipoteichoic acid (n=24), linked, unsubstituted in the cytoplasm. isohexadecanoyl-lipoteichoic acid synthesis (n=24), linked, unsubstituted (EC 2.7.8.12), encoded by ERR171267.contigs.RAST.CDS.546.
- 1,2-Diacyl-sn-glycerol (ditetradecanoyl, n-C14:0) + UDPglucose <-> H+ + Monoglucosyl-1,2 dimyristoylglycerol + UDP in the cytoplasm. Myristoyl-UDP-glucosyltransferase monoglucosyl, encoded by ERR171267.contigs.RAST.CDS.2962.
- Monoglucosyl-1,2 dimyristoylglycerol + UDPglucose <-> Diglucosyl-1,2 dimyristoylglycerol + H+ + UDP in the cytoplasm. Myristoyl-UDP-glucosyltransferase diglucosyl, encoded by ERR171267.contigs.RAST.CDS.2962.
- 24 CDPglycerol + Diglucosyl-1,2 dimyristoylglycerol <-> 24 CMP + 24 H+ + Myristoyllipoteichoic acid (n=24), linked, unsubstituted in the cytoplasm. myristoyl-lipoteichoic acid synthesis (n=24), linked, unsubstituted (EC 2.7.8.12), encoded by ERR171267.contigs.RAST.CDS.546.
- D-Glucosamine 1-phosphate <-> D-Glucosamine 6-phosphate in the cytoplasm. phosphoglucosamine mutase (EC 5.4.2.10), encoded by ERR171267.contigs.RAST.CDS.5621 or ERR171267.contigs.RAST.CDS.7048 or ERR171267.contigs.RAST.CDS.7117 or ERR171267.contigs.RAST.CDS.2095.
- 1,2-Diacyl-sn-glycerol (dihexadecanoyl, n-C16:0) + UDPglucose <-> H+ + Monoglucosyl-1,2 dipalmitoylglycerol + UDP in the cytoplasm. Palmitoyl-UDP-glucosyltransferase monoglucosyl, encoded by ERR171267.contigs.RAST.CDS.2962.
- Monoglucosyl-1,2 dipalmitoylglycerol + UDPglucose <-> Diglucosyl-1,2 dipalmitoylglycerol + H+ + UDP in the cytoplasm. Palmitoyl-UDP-glucosyltransferase diglucosyl, encoded by ERR171267.contigs.RAST.CDS.2962.
- 24 CDPglycerol + Diglucosyl-1,2 dipalmitoylglycerol <-> 24 CMP + 24 H+ + Palmitoyllipoteichoic acid (n=24), linked, unsubstituted in the cytoplasm. palmitoyl-lipoteichoic acid synthesis (n=24), linked, unsubstituted (EC 2.7.8.12), encoded by ERR171267.contigs.RAST.CDS.546.
- Glycerol 3-phosphate + Stearoyl-CoA (n-C18:0CoA) -> 1-octadecanoyl-sn-glycerol 3-phosphate + CoA in the cytoplasm. Stearoyl-glycerol-3-phosphate O-acyltransferase, encoded by ERR171267.contigs.RAST.CDS.6723 and ERR171267.contigs.RAST.CDS.6906.
- 1,2-Diacyl-sn-glycerol (dioctadecanoyl, n-C18:0) + UDPglucose -> H+ + Monoglucosyl-1,2 distearoylglycerol + UDP in the cytoplasm. Stearoyl-UDP-glucosyltransferase monoglucosyl, encoded by ERR171267.contigs.RAST.CDS.2962.
- Monoglucosyl-1,2 distearoylglycerol + UDPglucose -> Diglucosyl-1,2 distearoylglycerol + H+ + UDP in the cytoplasm. Stearoyl-UDP-glucosyltransferase diglucosyl, encoded by ERR171267.contigs.RAST.CDS.2962.
- 24 CDPglycerol + Diglucosyl-1,2 distearoylglycerol <-> 24 CMP + 24 H+ + Stearoyllipoteichoic acid (n=24), linked, unsubstituted in the cytoplasm. stearoyl-lipoteichoic acid synthesis (n=24), linked, unsubstituted (EC 2.7.8.12), encoded by ERR171267.contigs.RAST.CDS.546.
- Glycerol 3-phosphate + Tetradecanoyl-CoA (n-C14:0CoA) <-> 1-tetradecanoyl-sn-glycerol 3-phosphate + CoA in the cytoplasm. Tetradecanoyl-CoA(myristoyl)-glycerol-3-phosphate O-acyltransferase, encoded by ERR171267.contigs.RAST.CDS.6723 and ERR171267.contigs.RAST.CDS.6906.
- dTDP-4-dehydro-6-deoxy-alpha-D-glucose(2-) -> dTDP-4-dehydro-6-deoxy-L-mannose(2-) in the cytoplasm. DTDP-4-Dehydrorhamnose 3, 5-Epimerase (EC 5.1.3.13), encoded by ERR171267.contigs.RAST.CDS.5643.
- 24 CDPglycerol + Diglucosyl-1,2 dianteisopentadecanoylglycerol <-> Anteisopentadecanoyllipoteichoic acid (n=24), linked, unsubstituted + 24 CMP + 24 H+ in the cytoplasm. anteisopentadecanoyl-lipoteichoic acid synthesis (n=24), linked, unsubstituted (EC 2.7.8.12), encoded by ERR171267.contigs.RAST.CDS.546.
- 24 CDPglycerol + Diglucosyl-1,2 dianteisoheptadecanoylglycerol <-> Anteisoheptadecanoyllipoteichoic acid (n=24), linked, unsubstituted + 24 CMP + 24 H+ in the cytoplasm. anteisoheptadecanoyl-lipoteichoic acid synthesis (n=24), linked, unsubstituted (EC 2.7.8.12), encoded by ERR171267.contigs.RAST.CDS.546.
- H+ + NADPH + UDP-N-acetyl-3-O-(1-carboxyvinyl)-D-glucosamine -> NADP+ + UDP-N-acetylmuramate in the cytoplasm. UDP-N-acetylenolpyruvoylglucosamine reductase (EC 1.1.1.158), encoded by ERR171267.contigs.RAST.CDS.4545.
- L-alanine + ATP + UDP-N-acetylmuramate -> ADP + H+ + phosphate + UDP-N-acetylmuramoyl-L-alanine in the cytoplasm. UDP-N-acetylmuramoyl-L-alanine synthetase (EC 6.3.2.8), encoded by ERR171267.contigs.RAST.CDS.1502.
- ATP + D-Glutamate + UDP-N-acetylmuramoyl-L-alanine -> ADP + H+ + phosphate + UDP-N-acetylmuramoyl-L-alanyl-D-glutamate in the cytoplasm. UDP-N-acetylmuramoyl-L-alanyl-D-glutamate synthetase (EC 6.3.2.9), encoded by ERR171267.contigs.RAST.CDS.1070.
- meso-2,6-Diaminoheptanedioate + ATP + UDP-N-acetylmuramoyl-L-alanyl-D-glutamate -> ADP + H+ + phosphate + UDP-N-acetylmuramoyl-L-alanyl-D-gamma-glutamyl-meso-2,6-diaminopimelate in the cytoplasm. UDP-N-acetylmuramoyl-L-alanyl-D-glutamyl-meso-2,6-diaminopimelate synthetase (EC 6.3.2.13), encoded by ERR171267.contigs.RAST.CDS.6683.
- D-Alanyl-D-alanine + ATP + UDP-N-acetylmuramoyl-L-alanyl-D-gamma-glutamyl-meso-2,6-diaminopimelate -> ADP + H+ + phosphate + UDP-N-acetylmuramoyl-L-alanyl-D-glutamyl-meso-2,6-diaminopimeloyl-D-alanyl-D-alanine in the cytoplasm. UDP-N-acetylmuramoyl-L-alanyl-D-glutamyl-meso-2,6-diaminopimeloyl-D-alanyl-D-alanine synthetase (EC 6.3.2.15), no gene assigned.
- Farnesyl diphosphate + 8 Isopentenyl diphosphate -> 8 Diphosphate + Undecaprenyl diphosphate in the cytoplasm. Undecaprenyl diphosphate synthase (EC 2.5.1.31), encoded by ERR171267.contigs.RAST.CDS.2197.

Genes: ERR171267.contigs.RAST.CDS.546, ERR171267.contigs.RAST.CDS.2225, ERR171267.contigs.RAST.CDS.1570, ERR171267.contigs.RAST.CDS.6129, ERR171267.contigs.RAST.CDS.6906, ERR171267.contigs.RAST.CDS.6723, ERR171267.contigs.RAST.CDS.2962, ERR171267.contigs.RAST.CDS.1069, ERR171267.contigs.RAST.CDS.5185, ERR171267.contigs.RAST.CDS.2704, ERR171267.contigs.RAST.CDS.1028, ERR171267.contigs.RAST.CDS.5621, ERR171267.contigs.RAST.CDS.7048, ERR171267.contigs.RAST.CDS.7117, ERR171267.contigs.RAST.CDS.2095, ERR171267.contigs.RAST.CDS.5643, ERR171267.contigs.RAST.CDS.5644, ERR171267.contigs.RAST.CDS.835, ERR171267.contigs.RAST.CDS.5645, ERR171267.contigs.RAST.CDS.206, ERR171267.contigs.RAST.CDS.6683, ERR171267.contigs.RAST.CDS.4472, ERR171267.contigs.RAST.CDS.1070, ERR171267.contigs.RAST.CDS.1502, ERR171267.contigs.RAST.CDS.4545, ERR171267.contigs.RAST.CDS.2833, ERR171267.contigs.RAST.CDS.1735, ERR171267.contigs.RAST.CDS.2197